L-methionine biosynthesis via de novo pathway in Bordetella genomosp. 7

Class: Amino-acid biosynthesis. Proteins placed by automatic annotation (unreviewed entries).

Sub-pathway: L-homoserine from L-aspartate
Step 1 of 3: aspartate kinase (EC 2.7.2.4). Genes: CAL19_12335 (A0A261QZQ3)
  L-aspartate + ATP = 4-phospho-L-aspartate + ADP [RHEA:23776]
Step 2 of 3: aspartate-semialdehyde dehydrogenase (EC 1.2.1.11). Genes: asd (CAL19_10435, A0A261RD26)
  L-aspartate 4-semialdehyde + phosphate + NADP(+) = 4-phospho-L-aspartate + NADPH + H(+) [RHEA:24284]

Sub-pathway: L-methionine from L-homocysteine (MetE route)
Step 1 of 1: 5-methyltetrahydropteroyltriglutamate--homocysteine S-methyltransferase (EC 2.1.1.14). Genes: metE (CAL19_06475, A0A261RKB7)
  5-methyltetrahydropteroyltri-L-glutamate + L-homocysteine = tetrahydropteroyltri-L-glutamate + L-methionine [RHEA:21196]

Sub-pathway: L-methionine from L-homocysteine (MetH route)
Step 1 of 1: methionine synthase (EC 2.1.1.13). Genes: CAL19_01255 (A0A261RSY5)
  (6S)-5-methyl-5,6,7,8-tetrahydrofolate + L-homocysteine = (6S)-5,6,7,8-tetrahydrofolate + L-methionine [RHEA:11172]

Sub-pathway: O-succinyl-L-homoserine from L-homoserine
Step 1 of 1: homoserine O-succinyltransferase (EC 2.3.1.46). Genes: metXS (CAL19_00880, A0A261RRL5)
  L-homoserine + succinyl-CoA = O-succinyl-L-homoserine + CoA [RHEA:22008]

Not placed at a step:
Other members. Genes: CAL19_09965 (A0A261RE08)
